Organism: Chitinophaga silvisoli. Proteins placed by automatic annotation (unreviewed entries).

Sub-pathway: lipid IV(A) from (3R)-3-hydroxytetradecanoyl-[acyl-carrier-protein] and UDP-N-acetyl-alpha-D-glucosamine
Step 2 of 6: UDP-3-O-acyl-N-acetylglucosamine deacetylase (EC 3.5.1.108); 3-hydroxyacyl-[acyl-carrier-protein] dehydratase (EC 4.2.1.59). Genes: lpxC (DXN04_11870, A0A3E1P4N3)
  a UDP-3-O-[(3R)-3-hydroxyacyl]-N-acetyl-alpha-D-glucosamine + H2O = a UDP-3-O-[(3R)-3-hydroxyacyl]-alpha-D-glucosamine + acetate [RHEA:67816]
  a (3R)-hydroxyacyl-[ACP] = a (2E)-enoyl-[ACP] + H2O [RHEA:13097]
Step 6 of 6: tetraacyldisaccharide 4'-kinase (EC 2.7.1.130). Genes: lpxK (DXN04_19505, A0A3E1NZ70)
  a lipid A disaccharide + ATP = a lipid IVA + ADP + H(+) [RHEA:67840]

Pathway: lipid IV(A) biosynthesis (glycolipid biosynthesis) in Chitinophaga silvisoli.
